A KEGG organism pathway
Organism: Lysinibacillus irui (Prokaryotes > Bacteria > Bacilli > Lysinibacillus)
Projected from a reference pathway through KEGG orthologs, so not all of it need apply to this organism.
Only part of this genome's gene assignments is listed here.

Reaction sequence 1:
1) 3-Phospho-D-glycerate => 3-Phosphonooxypyruvate. 3-Phospho-D-glycerate + NAD+ <=> 3-Phosphonooxypyruvate + NADH + H+ (R01513, EC 1.1.1.95). Catalysed by D-3-phosphoglycerate dehydrogenase / 2-oxoglutarate reductase: serA (OU989_18650).
2) 3-Phosphonooxypyruvate => O-Phospho-L-serine. O-Phospho-L-serine + 2-Oxoglutarate <=> 3-Phosphonooxypyruvate + L-Glutamate (R04173, EC 2.6.1.52). Catalysed by phosphoserine aminotransferase: serC (OU989_14755).
3) O-Phospho-L-serine => L-Serine. O-Phospho-L-serine + H2O <=> L-Serine + Orthophosphate (R00582, EC 3.1.3.3). Catalysed by phosphoserine phosphatase: OU989_18665.

Reaction sequence 2 (genes listed for only part of it):
1) D-Ribulose 5-phosphate + Formaldehyde => D-arabino-Hex-3-ulose 6-phosphate. Reaction R05338.
2) D-arabino-Hex-3-ulose 6-phosphate => D-Fructose 6-phosphate. Reaction R05339.
3) D-Fructose 6-phosphate => D-Fructose 1,6-bisphosphate. ATP + D-Fructose 6-phosphate <=> ADP + D-Fructose 1,6-bisphosphate (R00756, EC 2.7.1.11). Catalysed by 6-phosphofructokinase 1: pfkA (OU989_16420).
4) D-Fructose 1,6-bisphosphate <=> D-Glyceraldehyde 3-phosphate. D-Fructose 1,6-bisphosphate <=> Glycerone phosphate + D-Glyceraldehyde 3-phosphate (R01068, EC 4.1.2.13). Catalysed by fructose-bisphosphate aldolase, class II: OU989_02475.

Further reactions:
  Glycine => L-Serine. 5,10-Methylenetetrahydrofolate + Glycine + H2O <=> Tetrahydrofolate + L-Serine (R00945, EC 2.1.2.1). Catalysed by glycine hydroxymethyltransferase: OU989_02580.
  2-Phospho-D-glycerate <=> Phosphoenolpyruvate. 2-Phospho-D-glycerate <=> Phosphoenolpyruvate + H2O (R00658, EC 4.2.1.11). Catalysed by enolase 1/2/3: eno (OU989_18250).
  Oxaloacetate => (S)-Malate. (S)-Malate + NAD+ <=> Oxaloacetate + NADH + H+ (R00342, EC 1.1.1.37). Catalysed by malate dehydrogenase: mdh (OU989_07460), mdh (OU989_16390).
  Acetate <=> Acetyl-CoA. ATP + Acetate + CoA <=> AMP + Diphosphate + Acetyl-CoA (R00235, EC 6.2.1.1). Catalysed by acetyl-CoA synthetase: OU989_16500, acsA (OU989_16615), OU989_21415.
  (2R)-3-Sulfolactate => 3-Sulfopyruvate. (2R)-3-Sulfolactate + NAD+ <=> 3-Sulfopyruvate + NADH + H+ (R07136, EC 1.1.1.37). Catalysed by malate dehydrogenase: mdh.
  D-Fructose 1,6-bisphosphate => D-Fructose 6-phosphate. D-Fructose 1,6-bisphosphate + H2O <=> D-Fructose 6-phosphate + Orthophosphate (R00762, EC 3.1.3.11). Catalysed by fructose-1,6-bisphosphatase II: glpX (OU989_02490).
  L-Serine => 5,10-Methylenetetrahydromethanopterin. L-Serine + 5,6,7,8-Tetrahydromethanopterin <=> 5,10-Methylenetetrahydromethanopterin + Glycine + H2O (R09099, EC 2.1.2.1). Catalysed by glycine hydroxymethyltransferase: OU989_02580.
  2-Phospho-D-glycerate <=> 3-Phospho-D-glycerate (R01518, EC 5.4.2.11, 5.4.2.12). Catalysed by 2,3-bisphosphoglycerate-dependent phosphoglycerate mutase: OU989_10150, OU989_20855; 2,3-bisphosphoglycerate-independent phosphoglycerate mutase: gpmI (OU989_18255).
  Formate => CO2. Formate + NAD+ <=> H+ + CO2 + NADH (R00519, EC 1.17.1.9). Catalysed by formate dehydrogenase major subunit: fdhF (OU989_12840).
  S-(Hydroxymethyl)glutathione => S-Formylglutathione. S-(Hydroxymethyl)glutathione + NAD+ <=> S-Formylglutathione + NADH + H+ (R06983, EC 1.1.1.284). Catalysed by S-(hydroxymethyl)glutathione dehydrogenase / alcohol dehydrogenase: OU989_17875.

The pathway described above: Methane metabolism - Lysinibacillus irui
KEGG pathway liu00680
Class: Metabolism > Energy metabolism

Modules complete in this genome:
  Serine biosynthesis, glycerate-3P => serine (M00020)
